# Pantothenate and CoA biosynthesis - Oscillatoria nigro-viridis
KEGG pathway oni00770
Organism: Oscillatoria nigro-viridis (Prokaryotes > Bacteria > Cyanobacteriota > Phormidium)
Genes are placed on KEGG's reference pathway by orthology. The organism may not use every step.
Class: Metabolism > Metabolism of cofactors and vitamins

## Pantothenate biosynthesis, valine/L-aspartate => pantothenate (module M00119, partly present)
1. L-Valine <=> 3-Methyl-2-oxobutanoic acid. L-Valine + 2-Oxoglutarate <=> 3-Methyl-2-oxobutanoic acid + L-Glutamate (R01214, EC 2.6.1.42). Catalysed by branched-chain amino acid aminotransferase: Osc7112_3912.
2. 3-Methyl-2-oxobutanoic acid => 2-Dehydropantoate. 5,10-Methylenetetrahydrofolate + 3-Methyl-2-oxobutanoic acid + H2O <=> Tetrahydrofolate + 2-Dehydropantoate (R01226, EC 2.1.2.11). Catalysed by 3-methyl-2-oxobutanoate hydroxymethyltransferase: Osc7112_5797.
3. 2-Dehydropantoate <=> (R)-Pantoate. (R)-Pantoate + NADP+ <=> 2-Dehydropantoate + NADPH + H+ (R02472, EC 1.1.1.169). Catalysed by 2-dehydropantoate 2-reductase: Osc7112_5495.
4. New starting compound: L-Aspartate => beta-Alanine. Reaction R00489. No gene is listed for this step.
5. (R)-Pantoate + beta-Alanine => Pantothenate. ATP + (R)-Pantoate + beta-Alanine <=> AMP + Diphosphate + Pantothenate (R02473, EC 6.3.2.1). Catalysed by pantoate ligase / CMP/dCMP kinase: Osc7112_2235.

## Further reactions
D-4'-Phosphopantothenate => (R)-4'-Phosphopantothenoyl-L-cysteine. CTP + D-4'-Phosphopantothenate + L-Cysteine <=> CMP + Diphosphate + (R)-4'-Phosphopantothenoyl-L-cysteine (R04231, EC 6.3.2.5). Catalysed by phosphopantothenoylcysteine decarboxylase / phosphopantothenate---cysteine ligase: Osc7112_1531.
(R)-4'-Phosphopantothenoyl-L-cysteine => Pantetheine 4'-phosphate. (R)-4'-Phosphopantothenoyl-L-cysteine <=> Pantetheine 4'-phosphate + CO2 (R03269, EC 4.1.1.36). Catalysed by phosphopantothenoylcysteine decarboxylase / phosphopantothenate---cysteine ligase: Osc7112_1531.
Pantothenate => D-4'-Phosphopantothenate. ATP + Pantothenate <=> ADP + D-4'-Phosphopantothenate (R03018, EC 2.7.1.33). Catalysed by type III pantothenate kinase: Osc7112_2971.
Dephospho-CoA => CoA. ATP + Dephospho-CoA <=> ADP + CoA (R00130, EC 2.7.1.24). Catalysed by dephospho-CoA kinase: Osc7112_4360.
3-Aminopropanal => beta-Alanine. 3-Aminopropanal + NAD+ + H2O <=> beta-Alanine + NADH + H+ (R00904, EC 1.2.1.3). Catalysed by aldehyde dehydrogenase (NAD+): Osc7112_5448.
CoA + Apo-[acyl-carrier protein] => Acyl-carrier protein + Adenosine 3',5'-bisphosphate. CoA + Apo-[acyl-carrier protein] <=> Adenosine 3',5'-bisphosphate + Acyl-carrier protein (R01625, EC 2.7.8.7, 2.7.8.-). Catalysed by holo-[acyl-carrier protein] synthase: Osc7112_4975; 4'-phosphopantetheinyl transferase: Osc7112_0805.
Acyl-carrier protein => Pantetheine 4'-phosphate + Apo-[acyl-carrier protein]. Acyl-carrier protein + H2O <=> Pantetheine 4'-phosphate + Apo-[acyl-carrier protein] (R01623, EC 3.1.4.14). Catalysed by acyl carrier protein phosphodiesterase: Osc7112_1636.
Pyruvate => (S)-2-Acetolactate. (S)-2-Acetolactate + CO2 <=> 2 Pyruvate (R00226, EC 2.2.1.6). Catalysed by acetolactate synthase I/II/III large subunit: Osc7112_0128, Osc7112_0955; acetolactate synthase I/III small subunit: Osc7112_0990.
(S)-2-Acetolactate => (R)-2,3-Dihydroxy-3-methylbutanoate. (R)-2,3-Dihydroxy-3-methylbutanoate + NADP+ <=> (S)-2-Acetolactate + NADPH + H+ (R04439, EC 1.1.1.86). Catalysed by ketol-acid reductoisomerase: Osc7112_2084.
(R)-2,3-Dihydroxy-3-methylbutanoate => 3-Methyl-2-oxobutanoic acid. (R)-2,3-Dihydroxy-3-methylbutanoate <=> 3-Methyl-2-oxobutanoic acid + H2O (R04441, EC 4.2.1.9). Catalysed by dihydroxy-acid dehydratase: Osc7112_5893.
Pantetheine => Pantetheine 4'-phosphate. ATP + Pantetheine <=> ADP + Pantetheine 4'-phosphate (R02971, EC 2.7.1.33). Catalysed by type III pantothenate kinase: Osc7112_2971.
N-((R)-Pantothenoyl)-L-cysteine => (R)-4'-Phosphopantothenoyl-L-cysteine. ATP + N-((R)-Pantothenoyl)-L-cysteine <=> ADP + (R)-4'-Phosphopantothenoyl-L-cysteine (R04391, EC 2.7.1.33). Catalysed by type III pantothenate kinase: Osc7112_2971.

## Modules complete in this genome
Valine/isoleucine biosynthesis, pyruvate => valine / 2-oxobutanoate => isoleucine (M00019)
